UMP biosynthesis via de novo pathway in Sulfuricurvum kujiense DSM 16994

Class: Pyrimidine metabolism. Proteins placed by automatic annotation (unreviewed entries).

Sub-pathway: (S)-dihydroorotate from bicarbonate
Step 1 of 3: carbamoyl-phosphate synthase (glutamine-hydrolyzing) (EC 6.3.5.5); glutaminase (EC 3.5.1.2). Genes: carA (Sulku_2351, E4TXS5)
  hydrogencarbonate + L-glutamine + 2 ATP + H2O = carbamoyl phosphate + L-glutamate + 2 ADP + phosphate + 2 H(+) [RHEA:18633]
  L-glutamine + H2O = L-glutamate + NH4(+) [RHEA:15889]
Step 1 of 3: carbamoyl-phosphate synthase (glutamine-hydrolyzing) (EC 6.3.5.5); carbamoyl-phosphate synthase (ammonia) (EC 6.3.4.16). Genes: carB (Sulku_1845, E4U1N2)
  hydrogencarbonate + L-glutamine + 2 ATP + H2O = carbamoyl phosphate + L-glutamate + 2 ADP + phosphate + 2 H(+) [RHEA:18633]
  hydrogencarbonate + NH4(+) + 2 ATP = carbamoyl phosphate + 2 ADP + phosphate + 2 H(+) [RHEA:18029]
Step 2 of 3: aspartate carbamoyltransferase (EC 2.1.3.2). Genes: pyrB (Sulku_1935, E4U238)
  carbamoyl phosphate + L-aspartate = N-carbamoyl-L-aspartate + phosphate + H(+) [RHEA:20013]
Step 3 of 3: dihydroorotase (EC 3.5.2.3). Genes: pyrC (Sulku_2077, E4U2X3)
  (S)-dihydroorotate + H2O = N-carbamoyl-L-aspartate + H(+) [RHEA:24296]

Sub-pathway: orotate from (S)-dihydroorotate (quinone route)
Step 1 of 1: dihydroorotate dehydrogenase (quinone) (EC 1.3.5.2). Genes: pyrD (Sulku_0934, E4U2E8)
  (S)-dihydroorotate + a quinone = orotate + a quinol [RHEA:30187]

Sub-pathway: UMP from orotate
Step 1 of 2: orotate phosphoribosyltransferase (EC 2.4.2.10). Genes: pyrE (Sulku_2510, E4TZE2)
  orotidine 5'-phosphate + diphosphate = orotate + 5-phospho-alpha-D-ribose 1-diphosphate [RHEA:10380]
Step 2 of 2: orotidine-5'-phosphate decarboxylase (EC 4.1.1.23). Genes: pyrF (Sulku_0708, E4U170)
  orotidine 5'-phosphate + H(+) = UMP + CO2 [RHEA:11596]

Not placed at a step:
Other members. Genes: Sulku_1859 (E4U1P6)
